Pyridoxal 5'-phosphate biosynthesis in Anoxybacillus flavithermus

Class: Cofactor biosynthesis. Proteins placed by automatic annotation (unreviewed entries).

Member: pyridoxal 5'-phosphate synthase (glutamine hydrolyzing) (EC 4.3.3.6). Genes: pdxS (TAF16_2405, A0A178TU84)
  aldehydo-D-ribose 5-phosphate + D-glyceraldehyde 3-phosphate + L-glutamine = pyridoxal 5'-phosphate + L-glutamate + phosphate + 3 H2O + H(+) [RHEA:31507]
Member: pyridoxal 5'-phosphate synthase (glutamine hydrolyzing) (EC 4.3.3.6); glutaminase (EC 3.5.1.2). Genes: pdxT (TAF16_2404, A0A178T6C4)
  aldehydo-D-ribose 5-phosphate + D-glyceraldehyde 3-phosphate + L-glutamine = pyridoxal 5'-phosphate + L-glutamate + phosphate + 3 H2O + H(+) [RHEA:31507]
  L-glutamine + H2O = L-glutamate + NH4(+) [RHEA:15889]
